Glyoxylate cycle in Izhakiella capsodis

Class: Carbohydrate metabolism. Proteins placed by automatic annotation (unreviewed entries).

Sub-pathway: (S)-malate from isocitrate
Step 2 of 2: malate synthase (EC 2.3.3.9). Genes: SAMN05216516_103305 (A0A1I4X6X4)
  glyoxylate + acetyl-CoA + H2O = (S)-malate + CoA + H(+) [RHEA:18181]
